A KEGG organism pathway
Organism: Vibrio pomeroyi YSX02
Derived from the reference map by orthology, which does not show that the pathway is active here.
Only part of this genome's gene assignments is listed here.

## Reaction sequence 1 (genes listed for only part of it)
1) L-Aspartate => 4-Phospho-L-aspartate. ATP + L-Aspartate <=> ADP + 4-Phospho-L-aspartate (R00480, EC 2.7.2.4). Catalysed by bifunctional aspartokinase / homoserine dehydrogenase 1: thrA (L0992_02480).
2) 4-Phospho-L-aspartate => L-Aspartate 4-semialdehyde. Reaction R02291.
3) L-Aspartate 4-semialdehyde <=> L-Homoserine. L-Homoserine + NAD+ <=> L-Aspartate 4-semialdehyde + NADH + H+ (R01773, EC 1.1.1.3). Catalysed by bifunctional aspartokinase / homoserine dehydrogenase 1: thrA. Alternatively: L-Homoserine + NADP+ <=> L-Aspartate 4-semialdehyde + NADPH + H+ (R01775, EC 1.1.1.3). Catalysed by bifunctional aspartokinase / homoserine dehydrogenase 1: thrA.
4) L-Homoserine => O-Phospho-L-homoserine. ATP + L-Homoserine <=> ADP + O-Phospho-L-homoserine (R01771, EC 2.7.1.39). Catalysed by homoserine kinase: thrB (L0992_02485).
5) O-Phospho-L-homoserine => L-Threonine. Reaction R01466.

## Reaction sequence 2 (genes listed for only part of it)
1) 3-Phospho-D-glycerate <=> 3-Phosphonooxypyruvate. Reaction R01513.
2) 3-Phosphonooxypyruvate <=> O-Phospho-L-serine. O-Phospho-L-serine + 2-Oxoglutarate <=> 3-Phosphonooxypyruvate + L-Glutamate (R04173, EC 2.6.1.52). Catalysed by phosphoserine aminotransferase: serC (L0992_06530).
3) O-Phospho-L-serine => L-Serine. O-Phospho-L-serine + H2O <=> L-Serine + Orthophosphate (R00582, EC 3.1.3.3). Catalysed by phosphoserine phosphatase: serB (L0992_12855).

## Further reactions
* L-Serine => Pyruvate. L-Serine <=> Pyruvate + Ammonia (R00220, EC 4.3.1.19). Catalysed by threonine dehydratase: ilvA (L0992_15980).
* Choline => Betaine aldehyde. Choline + Acceptor <=> Betaine aldehyde + Reduced acceptor (R01025, EC 1.1.99.1). Catalysed by choline dehydrogenase: betA (L0992_20765).
* [Protein]-S8-aminomethyldihydrolipoyllysine + Tetrahydrofolate <=> Dihydrolipoylprotein + 5,10-Methylenetetrahydrofolate + Ammonia (R04125, EC 2.1.2.10). Catalysed by glycine cleavage system T protein (aminomethyltransferase): gcvT (L0992_16535).
* L-Threonine <=> Glycine. L-Threonine <=> Glycine + Acetaldehyde (R00751, EC 4.1.2.48). Catalysed by threonine aldolase: ltaE (L0992_17485).
* Glycine <=> L-Allothreonine. L-Allothreonine <=> Glycine + Acetaldehyde (R06171, EC 4.1.2.48). Catalysed by threonine aldolase: ltaE.
* L-Threonine => 2-Oxobutanoate. L-Threonine <=> 2-Oxobutanoate + Ammonia (R00996, EC 4.3.1.19). Catalysed by threonine dehydratase: ilvA.

The pathway described above: Glycine, serine and threonine metabolism - Vibrio pomeroyi YSX02
KEGG pathway vpx00260
Class: Metabolism > Amino acid metabolism
